L-tyrosine biosynthesis in Lactiplantibacillus fabifermentans DSM 21115

Class: Amino-acid biosynthesis. Proteins placed by automatic annotation (unreviewed entries).

Sub-pathway: (4-hydroxyphenyl)pyruvate from prephenate (NAD(+) route)
Step 1 of 1: prephenate dehydrogenase (EC 1.3.1.12). Genes: DY78_GL001071 (A0A0R2NQC9)
  prephenate + NAD(+) = 3-(4-hydroxyphenyl)pyruvate + CO2 + NADH [RHEA:13869]
